Organism: Canis lupus familiaris

Ligands in cell-cell communication lists:
CCL13 (C-C motif chemokine 13): listed by ConnectomeDB2025; inferred from the human pair; PMID 10734104
CCL19: listed by ConnectomeDB2025; inferred from the human pair; PMID 23341447, 32480426
CCL2 (C-C motif chemokine 2): listed by ConnectomeDB2025; inferred from the human pair; PMID 10734104
CCL20: listed by ConnectomeDB2025; inferred from the human pair; PMID 32480426, 32533638
CCL21: listed by ConnectomeDB2025; inferred from the human pair; PMID 23341447, 32480426
CCL22: listed by ConnectomeDB2025; inferred from the human pair; PMID 32480426
CCL25 (C-C motif chemokine 25): listed by ConnectomeDB2025; inferred from the human pair; PMID 23341447, 32480426
CCL7: listed by ConnectomeDB2025; inferred from the human pair; PMID 10734104
CCL8 (C-C motif chemokine 8): listed by ConnectomeDB2025; inferred from the human pair; PMID 10734104

Receptor: ACKR4